7,8-dihydroneopterin triphosphate biosynthesis in Rugamonas rivuli

Class: Cofactor biosynthesis. Proteins placed by automatic annotation (unreviewed entries).

Sub-pathway: 7,8-dihydroneopterin triphosphate from GTP
Step 1 of 1: GTP cyclohydrolase I (EC 3.5.4.16). Genes: folE (GEV01_27160, A0A843SQN5)
  GTP + H2O = 7,8-dihydroneopterin 3'-triphosphate + formate + H(+) [RHEA:17473]
